Glutathione metabolism in Psophia crepitans

Class: Sulfur metabolism. Proteins placed by automatic annotation (unreviewed entries).

Member: gamma-glutamyltransferase (EC 2.3.2.2); glutathione gamma-glutamate hydrolase (EC 3.4.19.13). Genes: Ggt1 (PSOCRE_R05954, A0A7K9X2V5)
  an N-terminal (5-L-glutamyl)-[peptide] + an alpha-amino acid = 5-L-glutamyl amino acid + an N-terminal L-alpha-aminoacyl-[peptide] [RHEA:23904]
  glutathione + H2O = L-cysteinylglycine + L-glutamate [RHEA:28807]
  an S-substituted glutathione + H2O = an S-substituted L-cysteinylglycine + L-glutamate [RHEA:59468]
